Pathway: Citrate cycle (TCA cycle) - Lingula anatina
KEGG pathway lak00020
Organism: Lingula anatina (Eukaryotes > Animals > other Protostomes > Brachiopoda)
Projected from a reference pathway through KEGG orthologs, so not all of it need apply to this organism.
Class: Metabolism > Carbohydrate metabolism

[Citrate cycle (TCA cycle, Krebs cycle) (module M00009, complete in this genome)]
(1) Acetyl-CoA + Oxaloacetate <=> Citrate. Citrate + CoA <=> Acetyl-CoA + H2O + Oxaloacetate (R00351, EC 2.3.3.1). Catalysed by citrate synthase: 106165438.
(2) Citrate <=> Isocitrate. Citrate <=> cis-Aconitate + H2O (R01325, EC 4.2.1.3). Catalysed by aconitate hydratase: LOC106173267 (106173267), LOC106174228 (106174228). Then: Isocitrate <=> cis-Aconitate + H2O (R01900, EC 4.2.1.3). Catalysed by aconitate hydratase: LOC106173267, LOC106174228. Alternatively: Citrate <=> Isocitrate (R01324, EC 4.2.1.3). Catalysed by aconitate hydratase: LOC106173267, LOC106174228.
(3) Isocitrate => 2-Oxoglutarate. Isocitrate + NADP+ <=> Oxalosuccinate + NADPH + H+ (R01899, EC 1.1.1.42). Catalysed by isocitrate dehydrogenase: 106171580, 106173354. Then: Oxalosuccinate <=> 2-Oxoglutarate + CO2 (R00268, EC 1.1.1.42). Catalysed by isocitrate dehydrogenase: 106171580, 106173354. Alternatively: Isocitrate + NADP+ <=> 2-Oxoglutarate + CO2 + NADPH + H+ (R00267, EC 1.1.1.42). Catalysed by isocitrate dehydrogenase: 106171580, 106173354. Alternatively: Isocitrate + NAD+ <=> 2-Oxoglutarate + CO2 + NADH + H+ (R00709, EC 1.1.1.41). Catalysed by isocitrate dehydrogenase (NAD+): 106158667, 106160475, 106169721, 106175713.
(4) 2-Oxoglutarate + Enzyme N6-(lipoyl)lysine => [Dihydrolipoyllysine-residue succinyltransferase] S-succinyldihydrolipoyllysine. 2-Oxoglutarate + Thiamin diphosphate <=> 3-Carboxy-1-hydroxypropyl-ThPP + CO2 (R00621, EC 1.2.4.2). Catalysed by 2-oxoglutarate dehydrogenase E1 component: 106160401, 106160412. Then: 3-Carboxy-1-hydroxypropyl-ThPP + Enzyme N6-(lipoyl)lysine <=> [Dihydrolipoyllysine-residue succinyltransferase] S-succinyldihydrolipoyllysine + Thiamin diphosphate (R03316, EC 1.2.4.2). Catalysed by 2-oxoglutarate dehydrogenase E1 component: 106160401, 106160412. Alternatively: 2-Oxoglutarate + Enzyme N6-(lipoyl)lysine <=> [Dihydrolipoyllysine-residue succinyltransferase] S-succinyldihydrolipoyllysine + CO2 (R01700, EC 1.2.4.2). Catalysed by 2-oxoglutarate dehydrogenase E1 component: 106160401, 106160412.
(5) [Dihydrolipoyllysine-residue succinyltransferase] S-succinyldihydrolipoyllysine <=> Succinyl-CoA + Enzyme N6-(dihydrolipoyl)lysine. Succinyl-CoA + Enzyme N6-(dihydrolipoyl)lysine <=> CoA + [Dihydrolipoyllysine-residue succinyltransferase] S-succinyldihydrolipoyllysine (R02570, EC 2.3.1.61). Catalysed by 2-oxoglutarate dehydrogenase E2 component (dihydrolipoamide succinyltransferase): 106171429.
(6) Enzyme N6-(dihydrolipoyl)lysine <=> Enzyme N6-(lipoyl)lysine. Enzyme N6-(dihydrolipoyl)lysine + NAD+ <=> Enzyme N6-(lipoyl)lysine + NADH + H+ (R07618, EC 1.8.1.4). Catalysed by dihydrolipoyl dehydrogenase: 106179947, 106181444.
(7) Succinyl-CoA <=> Succinate. GTP + Succinate + CoA <=> GDP + Orthophosphate + Succinyl-CoA (R00432, EC 6.2.1.4). Catalysed by succinyl-CoA synthetase alpha subunit: 106176545; succinyl-CoA synthetase beta subunit: 106160561, 106161050, 106162971, 106171342. Alternatively: ITP + Succinate + CoA <=> IDP + Orthophosphate + Succinyl-CoA (R00727, EC 6.2.1.4). Catalysed by succinyl-CoA synthetase alpha subunit: 106176545; succinyl-CoA synthetase beta subunit: 106160561, 106161050, 106162971, 106171342.
(8) Succinate <=> Fumarate. Quinone + Succinate <=> Hydroquinone + Fumarate (R02164, EC 1.3.5.1). Catalysed by succinate dehydrogenase (ubiquinone) flavoprotein subunit: 106166829, 106174148; succinate dehydrogenase (ubiquinone) iron-sulfur subunit: 106154283, 106169558; succinate dehydrogenase (ubiquinone) cytochrome b560 subunit: 106155873, 106162110; succinate dehydrogenase (ubiquinone) membrane anchor subunit: 106169311, 106169317, 106169335.
(9) Fumarate <=> (S)-Malate. (S)-Malate <=> Fumarate + H2O (R01082, EC 4.2.1.2). Catalysed by fumarate hydratase, class II: LOC106171896 (106171896).
(10) (S)-Malate <=> Oxaloacetate. (S)-Malate + NAD+ <=> Oxaloacetate + NADH + H+ (R00342, EC 1.1.1.37). Catalysed by malate dehydrogenase: 106154959; malate dehydrogenase: 106159255.

[Pyruvate oxidation, pyruvate => acetyl-CoA (module M00307, complete in this genome)]
(1) Pyruvate + Thiamin diphosphate => 2-(alpha-Hydroxyethyl)thiamine diphosphate. Pyruvate + Thiamin diphosphate <=> 2-(alpha-Hydroxyethyl)thiamine diphosphate + CO2 (R00014, EC 1.2.4.1). Catalysed by pyruvate dehydrogenase E1 component subunit alpha: 106178158; pyruvate dehydrogenase E1 component subunit beta: 106171636.
(2) 2-(alpha-Hydroxyethyl)thiamine diphosphate + Enzyme N6-(lipoyl)lysine <=> [Dihydrolipoyllysine-residue acetyltransferase] S-acetyldihydrolipoyllysine + Thiamin diphosphate (R03270, EC 1.2.4.1). Catalysed by pyruvate dehydrogenase E1 component subunit alpha: 106178158; pyruvate dehydrogenase E1 component subunit beta: 106171636.
(3) [Dihydrolipoyllysine-residue acetyltransferase] S-acetyldihydrolipoyllysine <=> Acetyl-CoA + Enzyme N6-(dihydrolipoyl)lysine. Acetyl-CoA + Enzyme N6-(dihydrolipoyl)lysine <=> CoA + [Dihydrolipoyllysine-residue acetyltransferase] S-acetyldihydrolipoyllysine (R02569, EC 2.3.1.12). Catalysed by pyruvate dehydrogenase E2 component (dihydrolipoyllysine-residue acetyltransferase): 106154193.
- Alternative to steps 1-3: Pyruvate => Acetyl-CoA. Pyruvate + CoA + NAD+ <=> Acetyl-CoA + CO2 + NADH + H+ (R00209, EC 1.2.1.104). Catalysed by pyruvate dehydrogenase E1 component subunit alpha: 106178158; pyruvate dehydrogenase E1 component subunit beta: 106171636; dihydrolipoyl dehydrogenase: 106179947, 106181444; pyruvate dehydrogenase E2 component (dihydrolipoyllysine-residue acetyltransferase): 106154193.
(4) Enzyme N6-(dihydrolipoyl)lysine <=> Enzyme N6-(lipoyl)lysine. Reaction R07618 (106179947, 106181444), as in step 6 of module M00009.

[Further reactions]
- Acetyl-CoA + Oxaloacetate <=> Citrate. ATP + Citrate + CoA <=> ADP + Orthophosphate + Acetyl-CoA + Oxaloacetate (R00352, EC 2.3.3.8). Catalysed by ATP citrate (pro-S)-lyase: 106157560, 106164832.
- Oxaloacetate => Phosphoenolpyruvate. GTP + Oxaloacetate <=> GDP + Phosphoenolpyruvate + CO2 (R00431, EC 4.1.1.32). Catalysed by phosphoenolpyruvate carboxykinase (GTP): 106158699, 106169200, 106179196.
- Oxaloacetate => Phosphoenolpyruvate. ITP + Oxaloacetate <=> IDP + Phosphoenolpyruvate + CO2 (R00726, EC 4.1.1.32). Catalysed by phosphoenolpyruvate carboxykinase (GTP): 106158699, 106169200, 106179196.
- Pyruvate => Oxaloacetate. ATP + Pyruvate + HCO3- <=> ADP + Orthophosphate + Oxaloacetate (R00344, EC 6.4.1.1). Catalysed by pyruvate carboxylase: LOC106171088 (106171088).

[Other genes on the map]
- 106176463: pyruvate dehydrogenase protein X component, mitochondrial [K13997]

[Modules complete in this genome]
- Citrate cycle, first carbon oxidation, oxaloacetate => 2-oxoglutarate (M00010)
- Citrate cycle, second carbon oxidation, 2-oxoglutarate => oxaloacetate (M00011)
- Gluconeogenesis, oxaloacetate => fructose-6P (M00003)
- Citrate cycle (TCA cycle, Krebs cycle) (M00009)
- Pyruvate oxidation, pyruvate => acetyl-CoA (M00307)
